Pathway: Protein export - Aliarcobacter cibarius
KEGG pathway acib03060
Organism: Aliarcobacter cibarius (Prokaryotes > Bacteria > Campylobacterota > Aliarcobacter)
Derived from the reference map by orthology, which does not show that the pathway is active here.
Class: Genetic Information Processing > Folding, sorting and degradation

The protein export is the active transport of proteins from the cytoplasm to the exterior of the cell, or to the periplasmic compartment in Gram-negative bacteria. The sec dependent pathway is the general protein export system that transports newly synthesized proteins into or across the cell membrane. The translocation channel is formed from a conserved trimeric membrane protein complex, called the Sec61/SecY complex. The twin-arginine translocation (Tat) pathway is another protein transport system that transports folded proteins in bacteria, archaea, and chloroplasts. Many Tat systems comprise three functionally different membrane proteins, TatA, TatB, and TatC, but TatA and TatE seem to have overlapping functions, with TatA having by far the more important role.

Genes:
* secY (ACBT_1591): preprotein translocase SecYEG, SecY subunit [K03076]
* secE (ACBT_0552): preprotein translocase SecYEG, SecE subunit [K03073]
* secG (ACBT_0050): preprotein translocase SecYEG, SecG subunit [K03075]
* secD (ACBT_1841): protein-export membrane protein SecD [K03072]
* secF (ACBT_1840): protein-export membrane protein SecF [K03074]
* yajC (ACBT_1842): preprotein translocase subunit YajC [K03210]
* oxaA (ACBT_1764): membrane protein insertase, YidC/Oxa1 family [K03217]
* secA (ACBT_1479): preprotein translocase, SecA subunit [K03070; EC 7.4.2.8]
* ffh (ACBT_0615): signal recognition particle protein [K03106; EC 3.6.5.4]
* ftsY (ACBT_1547): cell division protein FtsY [K03110]
* arsA (ACBT_2042): arsenical pump-driving ATPase [K01551; EC 7.3.2.7, 7.3.-.-]
* ACBT_0434: twin arginine translocation system, TatA/E family protein [K03116]
* ACBT_0435: twin arginine translocation system, TatA/E family protein [K03116]
* tatB (ACBT_1366): twin arginine translocation system, TatB protein [K03117]
* tatC (ACBT_1367): twin arginine translocation system, TatC protein [K03118]
* lepB (ACBT_1674): leader peptidase (signal peptidase I) [K03100; EC 3.4.21.89]
* lspA (ACBT_2091): prolipoprotein signal peptidase II [K03101; EC 3.4.23.36]
